Protein biosynthesis > organelle machinery > plastidial ribosome > small ribosomal subunit proteome > component psRPS15
Triticum aestivum, MapMan bin assignment (PLAZA 5.0)

Identifier: 17.7.2.2.15
Parent bin: Protein biosynthesis > organelle machinery > plastidial ribosome > small ribosomal subunit proteome

Genes assigned to this bin (26):
rps15, TraesCS1A03G0850800, TraesCS1B03G0980500, TraesCS1B03G1091600, TraesCS1D03G0472900, TraesCS1D03G0820000, TraesCS2A03G0620300, TraesCS2D03G0545400, TraesCS2D03G1104800, TraesCS3A03G1064800, TraesCS3B03G0453600, TraesCS3B03G0455200, TraesCS3D03G0386400, TraesCS3D03G1100300, TraesCS4A03G0394900, TraesCS4D03G0505200, TraesCS5B03G0671200, TraesCS5D03G0263100, TraesCS5D03G0846400, TraesCS5D03G1008200, TraesCS7A03G0700400, TraesCS7B03G0243100, TraesCSU03G0416100, TraesCSU03G0421900, TraesCSU03G0437400,
TraesCSU03G0524500
